A0A0G2JTW1
Organism: Rattus norvegicus (translated from human by orthology)
Identifier: A0A0G2JTW1

Regulation collected from pathway and interaction resources:
- Map4k4 acts on A0A0G2JTW1 [HINT, HPRD, PhosphoPoint; PMID 14966141, 33961781]
- Raf1 acts on A0A0G2JTW1 [HINT, HPRD, PhosphoPoint; PMID 15752761, 9523700]
- Tnik acts on A0A0G2JTW1 [HINT, HPRD, PhosphoPoint; PMID 15342639, 33961781]
- A0A8I5ZXN2 acts on A0A0G2JTW1 [HPRD, PhosphoPoint; PMID 15761153]
- Acvr1 (Activin receptor type-1) acts on A0A0G2JTW1 [HPRD, PhosphoPoint; PMID 15761153]
- Tgfbr1 acts on A0A0G2JTW1 [HPRD, PhosphoPoint; PMID 15761153]
- Signalling regulators without a cited paper, each activates A0A0G2JTW1: Cxcl12, Cxcr4 [Wang]
- Binding partners, no direction known: A0A0G2JTW1 [HINT, HPRD, NetPath; PMID 10224125, 10591105, 12904304]; A6HG65 [HINT, SPIKE; PMID 18930710, 33961781]; Izumo1 [HPRD, InnateDB; PMID 15031288]; Rapgef6 [BioGRID, HINT, HPRD; PMID 11524421, 33961781, 12581858]; Rgl1 [HINT, HuRI; PMID 33961781]; Rundc3a [HINT, HPRD, HuRI, Lit-BM-17; PMID 9523700]